Protein translocation > chloroplast > thylakoid membrane Sec1 translocation system > component SecY1
Saccharum spontaneum, MapMan bin assignment (PLAZA 5.0)

Identifier: 23.1.5.2
Parent bin: Protein translocation > chloroplast > thylakoid membrane Sec1 translocation system

Genes assigned to this bin (3):
- Sspon.06G0008340-3D
- Sspon.06G0008340-1A
- Sspon.06G0008340-2C
